Organism: Elaeis guineensis
Source: MapMan bin assignment (PLAZA 5.0)

Genes assigned to this bin (3):
- p5.00_sc00063_p0079
- p5.00_sc00061_p0070
- p5.00_sc00008_p0203

MapMan bin: RNA processing > RNA surveillance > mRNA deadenylation-dependent decay > mRNA decapping complex > regulatory component DCP5
Identifier: 16.4.2.2.3
Parent bin: RNA processing > RNA surveillance > mRNA deadenylation-dependent decay > mRNA decapping complex
